Organism: Oryza alta
Source: MapMan bin assignment (PLAZA 5.0)

Genes assigned to this bin (2):
- GWHGAZTO016484
- GWHGAZTO068158

MapMan bin: RNA processing > organelle machinery > RNA modification > rRNA methylation > rRNA methyltransferase (CMAL)
Identifier: 16.11.3.2.1
Parent bin: RNA processing > organelle machinery > RNA modification > rRNA methylation
